glutamate biosynthesis V

Organism: Sorghum bicolor
Source: SorghumCyc 1.0.1 (computationally predicted pathway/genome database)

Reactions in order:
1. 2 reduced ferredoxin + α-ketoglutarate + L-glutamine => 2 oxidized ferredoxin + 2 L-glutamate (EC 1.4.7.1; GLUTAMATE-SYNTHASE-(FERREDOXIN)-RXN)
   no enzyme is linked to this step in the database

Genes (5): Sb02g041740.1, Sb03g031310.1, Sb04g028610.1, Sb06g032850.1, Sb09g027910.1

Identifier: PWY-4341
Pathway class: Glutamate Biosynthesis
Expected taxonomic range: Embryophyta
Evidence: computational
